Peptidoglycan biosynthesis in Cardiobacterium valvarum

Class: Cell wall biogenesis. Proteins placed by automatic annotation (unreviewed entries).

Member: D-alanine--D-alanine ligase (EC 6.3.2.4). Genes: ddl (NCTC13294_01733, A0A381EBL2)
  2 D-alanine + ATP = D-alanyl-D-alanine + ADP + phosphate + H(+) [RHEA:11224]
Member: UDP-N-acetylmuramate dehydrogenase (EC 1.3.1.98). Genes: murB (NCTC13294_00693, A0A381E2D4)
  UDP-N-acetyl-alpha-D-muramate + NADP(+) = UDP-N-acetyl-3-O-(1-carboxyvinyl)-alpha-D-glucosamine + NADPH + H(+) [RHEA:12248]
Member: glutamate racemase (EC 5.1.1.3). Genes: racE (NCTC13294_00324, A0A381DZ64)
  L-glutamate = D-glutamate [RHEA:12813]
Member: UDP-N-acetylmuramoyl-L-alanine--D-glutamate ligase (EC 6.3.2.9). Genes: murD (NCTC13294_01712, A0A381EAX2)
  UDP-N-acetyl-alpha-D-muramoyl-L-alanine + D-glutamate + ATP = UDP-N-acetyl-alpha-D-muramoyl-L-alanyl-D-glutamate + ADP + phosphate + H(+) [RHEA:16429]
Member: UDP-N-acetylglucosamine 1-carboxyvinyltransferase (EC 2.5.1.7). Genes: murA (NCTC13294_00316, A0A381DZ89)
  phosphoenolpyruvate + UDP-N-acetyl-alpha-D-glucosamine = UDP-N-acetyl-3-O-(1-carboxyvinyl)-alpha-D-glucosamine + phosphate [RHEA:18681]
Member: UDP-N-acetylmuramate--L-alanine ligase (EC 6.3.2.8). Genes: murC (NCTC13294_01732, A0A381EB07)
  UDP-N-acetyl-alpha-D-muramate + L-alanine + ATP = UDP-N-acetyl-alpha-D-muramoyl-L-alanine + ADP + phosphate + H(+) [RHEA:23372]
Member: UDP-N-acetylmuramoyl-L-alanyl-D-glutamate--2,6-diaminopimelate ligase (EC 6.3.2.13). Genes: murE (NCTC13294_01715, A0A381EAY6)
  UDP-N-acetyl-alpha-D-muramoyl-L-alanyl-D-glutamate + meso-2,6-diaminopimelate + ATP = UDP-N-acetyl-alpha-D-muramoyl-L-alanyl-gamma-D-glutamyl-meso-2,6-diaminopimelate + ADP + phosphate + H(+) [RHEA:23676]
Member: peptidoglycan glycosyltransferase (EC 2.4.99.28). Genes: mrdB (NCTC13294_00662, A0A381E2B4), mrcB (NCTC13294_00973, A0A381E4L5), ftsW (NCTC13294_01711, A0A381EAU8), pbpD (NCTC13294_02439, A0A381EEL4)
  [GlcNAc-(1->4)-Mur2Ac(oyl-L-Ala-gamma-D-Glu-L-Lys-D-Ala-D-Ala)](n)-di-trans,octa-cis-undecaprenyl diphosphate + beta-D-GlcNAc-(1->4)-Mur2Ac(oyl-L-Ala-gamma-D-Glu-L-Lys-D-Ala-D-Ala)-di-trans,octa-cis-undecaprenyl diphosphate = [GlcNAc-(1->4)-Mur2Ac(oyl-L-Ala-gamma-D-Glu-L-Lys-D-Ala-D-Ala)](n+1)-di-trans,octa-cis-undecaprenyl diphosphate + di-trans,octa-cis-undecaprenyl diphosphate + H(+) [RHEA:23708]
Member: UDP-N-acetylmuramoyl-tripeptide--D-alanyl-D-alanine ligase (EC 6.3.2.10). Genes: murF (NCTC13294_01714, A0A381EB86)
  D-alanyl-D-alanine + UDP-N-acetyl-alpha-D-muramoyl-L-alanyl-gamma-D-glutamyl-meso-2,6-diaminopimelate + ATP = UDP-N-acetyl-alpha-D-muramoyl-L-alanyl-gamma-D-glutamyl-meso-2,6-diaminopimeloyl-D-alanyl-D-alanine + ADP + phosphate + H(+) [RHEA:28374]
Member: phospho-N-acetylmuramoyl-pentapeptide-transferase (EC 2.7.8.13). Genes: mraY (NCTC13294_01713, A0A381EAS8)
  UDP-N-acetyl-alpha-D-muramoyl-L-alanyl-gamma-D-glutamyl-meso-2,6-diaminopimeloyl-D-alanyl-D-alanine + di-trans,octa-cis-undecaprenyl phosphate = di-trans,octa-cis-undecaprenyl diphospho-N-acetyl-alpha-D-muramoyl-L-alanyl-D-glutamyl-meso-2,6-diaminopimeloyl-D-alanyl-D-alanine + UMP [RHEA:28386]
Member: undecaprenyldiphospho-muramoylpentapeptide beta-N-acetylglucosaminyltransferase (EC 2.4.1.227). Genes: murG (NCTC13294_01731, A0A381EBB0)
  di-trans,octa-cis-undecaprenyl diphospho-N-acetyl-alpha-D-muramoyl-L-alanyl-D-glutamyl-meso-2,6-diaminopimeloyl-D-alanyl-D-alanine + UDP-N-acetyl-alpha-D-glucosamine = di-trans,octa-cis-undecaprenyl diphospho-[N-acetyl-alpha-D-glucosaminyl-(1->4)]-N-acetyl-alpha-D-muramoyl-L-alanyl-D-glutamyl-meso-2,6-diaminopimeloyl-D-alanyl-D-alanine + UDP + H(+) [RHEA:31227]
Other members. Genes: ycfS (NCTC13294_00242, A0A381DYK2), dacC_1 (NCTC13294_00665, A0A381E1X2), NCTC13294_01452 (A0A381E8M8), NCTC13294_01574 (A0A381E9R8), murJ (NCTC13294_02218, A0A381EDE3)
